EMBL GEMs Streptomyces yerevanensis NRRL B 16943: Membrane Lipid Metabolism
Organism: Streptomyces yerevanensis NRRL B 16943
53 reactions and 39 genes.
The model file names no subsystems; reactions are grouped by the subsystem or pathway that their identifiers have in BiGG, VMH, KEGG or MetaCyc, so a group may be only a fragment of its pathway.

reaction | equation | compartment | EC | gene rule | PMID
Acyl-CoA dehydrogenase (butanoyl-CoA) | Butanoyl-CoA + Flavin adenine dinucleotide oxidized ⇌ Crotonoyl-CoA + Flavin adenine dinucleotide reduced | cytosol | 1.3.99.3 | WP_033318297.1 or WP_033318314.1 or WP_033318502.1 or WP_033320200.1 or WP_033320398.1 or WP_033321651.1 or WP_033326641.1 or WP_033328710.1 | -
3-hydroxyacyl-CoA dehydratase (3-hydroxybutanoyl-CoA) | (S)-3-Hydroxybutanoyl-CoA ⇌ Crotonoyl-CoA + H2O | cytosol | 4.2.1.55 | WP_033318301.1 or WP_033318431.1 or WP_033320909.1 or WP_033320986.1 or WP_033323728.1 or WP_033324777.1 or WP_033325832.1 or WP_033326921.1 or WP_078491923.1 | -
Acyl-CoA dehydrogenase (hexanoyl-CoA) | Flavin adenine dinucleotide oxidized + Hexanoyl-CoA (n-C6:0CoA) ⇌ Flavin adenine dinucleotide reduced + Trans-Hex-2-enoyl-CoA | cytosol | 1.3.99.3 | WP_033318297.1 or WP_033318314.1 or WP_033318502.1 or WP_033320200.1 or WP_033320398.1 or WP_033321651.1 or WP_033326641.1 or WP_033328710.1 | -
3-hydroxyacyl-CoA dehydratase (3-hydroxyhexanoyl-CoA) | (S)-3-Hydroxyhexanoyl-CoA ⇌ H2O + Trans-Hex-2-enoyl-CoA | cytosol | 4.2.1.74 | WP_033318301.1 or WP_033318431.1 or WP_033318432.1 or WP_033320909.1 or WP_033320986.1 or WP_033323728.1 or WP_033324777.1 or WP_033325832.1 or WP_033326921.1 or WP_078491923.1 | -
Acyl-CoA dehydrogenase (octanoyl-CoA) | Flavin adenine dinucleotide oxidized + Octanoyl-CoA (n-C8:0CoA) ⇌ Flavin adenine dinucleotide reduced + Trans-Oct-2-enoyl-CoA | cytosol | 1.3.99.3 | WP_033318297.1 or WP_033318314.1 or WP_033318502.1 or WP_033320200.1 or WP_033320398.1 or WP_033326641.1 or WP_033328710.1 | -
3-hydroxyacyl-CoA dehydratase (3-hydroxyoctanoyl-CoA) | (S)-3-Hydroxyoctanoyl-CoA ⇌ H2O + Trans-Oct-2-enoyl-CoA | cytosol | 4.2.1.74 | WP_033318301.1 or WP_033318431.1 or WP_033318432.1 or WP_033320909.1 or WP_033320986.1 or WP_033323728.1 or WP_033324777.1 or WP_033325832.1 or WP_033326921.1 or WP_078491923.1 | -
Acyl-CoA dehydrogenase (dodecanoyl-CoA) | Dodecanoyl-CoA (n-C12:0CoA) + Flavin adenine dinucleotide oxidized → Trans-Dodec-2-enoyl-CoA + Flavin adenine dinucleotide reduced | cytosol | 1.3.99.3 | WP_033318297.1 or WP_033318314.1 or WP_033318502.1 or WP_033320200.1 or WP_033320398.1 or WP_033326641.1 or WP_033328710.1 | -
3-hydroxyacyl-CoA dehydratase (3-hydroxydodecanoyl-CoA) | (S)-3-Hydroxydodecanoyl-CoA ⇌ Trans-Dodec-2-enoyl-CoA + H2O | cytosol | 4.2.1.74 | WP_033318301.1 or WP_033318431.1 or WP_033320909.1 or WP_033320986.1 or WP_033324777.1 or WP_033325832.1 or WP_033326921.1 or WP_078491923.1 | -
Acyl-CoA dehydrogenase (tetradecanoyl-CoA) | Flavin adenine dinucleotide oxidized + Tetradecanoyl-CoA (n-C14:0CoA) ⇌ Flavin adenine dinucleotide reduced + Trans-Tetradec-2-enoyl-CoA | cytosol | 1.3.99.3 | WP_033318297.1 or WP_033318314.1 or WP_033318502.1 or WP_033320200.1 or WP_033320398.1 or WP_033326641.1 or WP_033328710.1 | -
3-cis-2-trans-enoyl-CoA isomerase | Tetradecenoyl-CoA (n-C14:1CoA) ⇌ Trans-Tetradec-2-enoyl-CoA | cytosol | 5.3.3.8 | WP_033318301.1 or WP_033318431.1 or WP_033320986.1 or WP_033324777.1 or WP_033326921.1 or WP_078491923.1 | -
3-hydroxyacyl-CoA dehydratase (3-hydroxytetradecanoyl-CoA) | (S)-3-Hydroxytetradecanoyl-CoA ⇌ H2O + Trans-Tetradec-2-enoyl-CoA | cytosol | 4.2.1.74 | WP_033318301.1 or WP_033318431.1 or WP_033318432.1 or WP_033320909.1 or WP_033320986.1 or WP_033323728.1 or WP_033324777.1 or WP_033325832.1 or WP_033326921.1 or WP_078491923.1 | -
Acyl-CoA dehydrogenase (octadecanoyl-CoA) | Flavin adenine dinucleotide oxidized + Stearoyl-CoA (n-C18:0CoA) ⇌ Flavin adenine dinucleotide reduced + Trans-Octadec-2-enoyl-CoA | cytosol | - | WP_033318297.1 or WP_033318314.1 or WP_033318502.1 or WP_033320200.1 or WP_033320398.1 or WP_033326641.1 or WP_033328710.1 | -
3-cis-2-trans-enoyl-CoA isomerase | Octadecenoyl-CoA (n-C18:1CoA) ⇌ Trans-Octadec-2-enoyl-CoA | cytosol | 5.3.3.8 | WP_033318301.1 or WP_033318431.1 or WP_033320986.1 or WP_033324777.1 or WP_033326921.1 or WP_078491923.1 | -
3-hydroxyacyl-CoA dehydratase (3-hydroxyoctadecanoyl-CoA) | (S)-3-Hydroxyoctadecanoyl-CoA ⇌ H2O + Trans-Octadec-2-enoyl-CoA | cytosol | 4.2.1.134 | WP_033318301.1 or WP_033318431.1 or WP_033320986.1 or WP_033324777.1 or WP_033325832.1 or WP_033326921.1 or WP_078491923.1 | -
3-cis-2-trans-enoyl-CoA isomerase | Hexadecenoyl-CoA (n-C16:1CoA) ⇌ Trans-Hexadec-2-enoyl-CoA | cytosol | 5.3.3.8 | WP_033318301.1 or WP_033318431.1 or WP_033320986.1 or WP_033324777.1 or WP_033326921.1 or WP_078491923.1 | -
Acyl-CoA dehydrogenase (hexadecanoyl-CoA) | Flavin adenine dinucleotide oxidized + Palmitoyl-CoA (n-C16:0CoA) ⇌ Flavin adenine dinucleotide reduced + Trans-Hexadec-2-enoyl-CoA | cytosol | 1.3.99.3 | WP_033318297.1 or WP_033318314.1 or WP_033318502.1 or WP_033320200.1 or WP_033320398.1 or WP_033326641.1 or WP_033328710.1 | -
3-hydroxyacyl-CoA dehydratase (3-hydroxyhexadecanoyl-CoA) | (S)-3-Hydroxyhexadecanoyl-CoA ⇌ H2O + Trans-Hexadec-2-enoyl-CoA | cytosol | 4.2.1.74 | WP_033318301.1 or WP_033318431.1 or WP_033318432.1 or WP_033320909.1 or WP_033320986.1 or WP_033323728.1 or WP_033324777.1 or WP_033325832.1 or WP_033326921.1 or WP_078491923.1 | -
Acetyl-CoA C-acetyltransferase | 2 Acetyl-CoA ⇌ Acetoacetyl-CoA + Coenzyme A | cytosol | 2.3.1.9 | WP_033318330.1 or WP_033321564.1 or WP_033323915.1 or WP_033327018.1 or WP_033327613.1 or WP_033328711.1 or WP_051744387.1 | -
3-hydroxyacyl-CoA dehydrogenase (acetoacetyl-CoA) | Acetoacetyl-CoA + H+ + Nicotinamide adenine dinucleotide - reduced ⇌ (S)-3-Hydroxybutanoyl-CoA + Nicotinamide adenine dinucleotide | cytosol | 1.1.1.35 | WP_033323890.1 or WP_033325832.1 | -
3-hydroxyacyl-CoA dehydrogenase (acetoacetyl-CoA) | (S)-3-Hydroxybutanoyl-CoA + Nicotinamide adenine dinucleotide → Acetoacetyl-CoA + H+ + Nicotinamide adenine dinucleotide - reduced | cytosol | 1.1.1.35 | WP_033325832.1 or WP_033328714.1 | -
3-ketoacyl-CoA thiolase | Acetoacetyl-CoA + Coenzyme A → 2 Acetyl-CoA | cytosol | 2.3.1.9 | WP_033328711.1 | -
Acetyl-CoA C-acyltransferase (butanoyl-CoA) (r) | Acetyl-CoA + Butanoyl-CoA ⇌ 3-Oxohexanoyl-CoA + Coenzyme A | cytosol | 2.3.1.9 | WP_033327018.1 or WP_033328711.1 or WP_051744387.1 | -
3-hydroxyacyl-CoA dehydrogenase (3-oxohexanoyl-CoA) | 3-Oxohexanoyl-CoA + H+ + Nicotinamide adenine dinucleotide - reduced ⇌ (S)-3-Hydroxyhexanoyl-CoA + Nicotinamide adenine dinucleotide | cytosol | 1.1.1.35 | WP_033323890.1 or WP_033325832.1 | -
3-hydroxyacyl-CoA dehydrogenase (3-oxohexanoyl-CoA) | (S)-3-Hydroxyhexanoyl-CoA + Nicotinamide adenine dinucleotide → 3-Oxohexanoyl-CoA + H+ + Nicotinamide adenine dinucleotide - reduced | cytosol | 1.1.1.35 | WP_033325832.1 or WP_033328714.1 | -
Acetyl-CoA C-acyltransferase (hexanoyl-CoA) (r) | Acetyl-CoA + Hexanoyl-CoA (n-C6:0CoA) ⇌ 3-Oxooctanoyl-CoA + Coenzyme A | cytosol | 2.3.1.9 | WP_033327018.1 or WP_033328711.1 or WP_051744387.1 | -
3-hydroxyacyl-CoA dehydrogenase (3-oxooctanoyl-CoA) | 3-Oxooctanoyl-CoA + H+ + Nicotinamide adenine dinucleotide - reduced ⇌ (S)-3-Hydroxyoctanoyl-CoA + Nicotinamide adenine dinucleotide | cytosol | 1.1.1.35 | WP_033323890.1 or WP_033325832.1 | -
3-hydroxyacyl-CoA dehydrogenase (3-oxooctanoyl-CoA) | (S)-3-Hydroxyoctanoyl-CoA + Nicotinamide adenine dinucleotide → 3-Oxooctanoyl-CoA + H+ + Nicotinamide adenine dinucleotide - reduced | cytosol | 1.1.1.35 | WP_033325832.1 or WP_033328714.1 | -
Acetyl-CoA C-acyltransferase (octanoyl-CoA) (r) | Acetyl-CoA + Octanoyl-CoA (n-C8:0CoA) ⇌ 3-Oxodecanoyl-CoA + Coenzyme A | cytosol | 2.3.1.9 | WP_033327018.1 or WP_033328711.1 or WP_051744387.1 | -
3-hydroxyacyl-CoA dehydrogenase (3-oxodecanoyl-CoA) | 3-Oxodecanoyl-CoA + H+ + Nicotinamide adenine dinucleotide - reduced ⇌ (S)-3-Hydroxydecanoyl-CoA + Nicotinamide adenine dinucleotide | cytosol | 1.1.1.35 | WP_033323890.1 or WP_033325832.1 | -
3-hydroxyacyl-CoA dehydratase (3-hydroxydecanoyl-CoA) | (S)-3-Hydroxydecanoyl-CoA ⇌ Trans-Dec-2-enoyl-CoA + H2O | cytosol | 4.2.1.74 | WP_033318301.1 or WP_033318431.1 or WP_033318432.1 or WP_033320909.1 or WP_033320986.1 or WP_033323728.1 or WP_033324777.1 or WP_033325832.1 or WP_033326921.1 or WP_078491923.1 | -
Acyl-CoA dehydrogenase (decanoyl-CoA) | Decanoyl-CoA (n-C10:0CoA) + Flavin adenine dinucleotide oxidized ⇌ Trans-Dec-2-enoyl-CoA + Flavin adenine dinucleotide reduced | cytosol | 1.3.99.3 | WP_033318297.1 or WP_033318314.1 or WP_033318502.1 or WP_033320200.1 or WP_033320398.1 or WP_033326641.1 or WP_033328710.1 | -
3-hydroxyacyl-CoA dehydrogenase (3-oxodecanoyl-CoA) | (S)-3-Hydroxydecanoyl-CoA + Nicotinamide adenine dinucleotide → 3-Oxodecanoyl-CoA + H+ + Nicotinamide adenine dinucleotide - reduced | cytosol | 1.1.1.35 | WP_033325832.1 or WP_033328714.1 | -
Acetyl-CoA C-acyltransferase (dodecanoyl-CoA) (r) | Acetyl-CoA + Dodecanoyl-CoA (n-C12:0CoA) ⇌ 3-Oxotetradecanoyl-CoA + Coenzyme A | cytosol | 2.3.1.9 | WP_033327018.1 or WP_033328711.1 or WP_051744387.1 | -
3-hydroxyacyl-CoA dehydrogenase (3-oxotetradecanoyl-CoA) | 3-Oxotetradecanoyl-CoA + H+ + Nicotinamide adenine dinucleotide - reduced ⇌ (S)-3-Hydroxytetradecanoyl-CoA + Nicotinamide adenine dinucleotide | cytosol | 1.1.1.35 | WP_033323890.1 or WP_033325832.1 | -
3-hydroxyacyl-CoA dehydrogenase (3-oxotetradecanoyl-CoA) | (S)-3-Hydroxytetradecanoyl-CoA + Nicotinamide adenine dinucleotide → 3-Oxotetradecanoyl-CoA + H+ + Nicotinamide adenine dinucleotide - reduced | cytosol | 1.1.1.35 | WP_033325832.1 or WP_033328714.1 | -
Acetyl-CoA C-acyltransferase (tetradecanoyl-CoA) (r) | Acetyl-CoA + Tetradecanoyl-CoA (n-C14:0CoA) ⇌ 3-Oxohexadecanoyl-CoA + Coenzyme A | cytosol | 2.3.1.9 | WP_033327018.1 or WP_033328711.1 or WP_051744387.1 | -
3-hydroxyacyl-CoA dehydrogenase (3-oxohexadecanoyl-CoA) | 3-Oxohexadecanoyl-CoA + H+ + Nicotinamide adenine dinucleotide - reduced ⇌ (S)-3-Hydroxyhexadecanoyl-CoA + Nicotinamide adenine dinucleotide | cytosol | 1.1.1.35 | WP_033323890.1 or WP_033325832.1 | -
3-hydroxyacyl-CoA dehydrogenase (3-oxohexadecanoyl-CoA) | (S)-3-Hydroxyhexadecanoyl-CoA + Nicotinamide adenine dinucleotide → 3-Oxohexadecanoyl-CoA + H+ + Nicotinamide adenine dinucleotide - reduced | cytosol | 1.1.1.35 | WP_033325832.1 or WP_033328714.1 | -
Acetyl-CoA acyltransferase (hexadecanoyl-CoA), (r) | 3-Oxooctadecanoyl-CoA + Coenzyme A ⇌ Acetyl-CoA + Palmitoyl-CoA (n-C16:0CoA) | cytosol | - | WP_033327018.1 or WP_033328711.1 or WP_051744387.1 | -
Acetyl-CoA carboxylase | Acetyl-CoA + ATP + Bicarbonate → ADP + H+ + Malonyl-CoA + Phosphate | cytosol | 6.4.1.2 | WP_033320743.1 and WP_033323734.1 | -
Malonyl-CoA-ACP transacylase | Acyl carrier protein + Malonyl-CoA ⇌ Coenzyme A + Malonyl-[acyl-carrier protein] | cytosol | 2.3.1.86 | WP_033320681.1 or WP_033322650.1 | -
Beta-ketoacyl-ACP synthase | Acetyl-ACP + H+ + Malonyl-[acyl-carrier protein] → Acyl carrier protein + Acetoacetyl-ACP + CO2 | cytosol | 2.3.1.86 | WP_033320265.1 or WP_033320684.1 or WP_033324412.1 or WP_033327917.1 or WP_033328119.1 | -
Acetyl-CoA ACP transacylase | Acyl carrier protein + Acetyl-CoA ⇌ Acetyl-ACP + Coenzyme A | cytosol | 2.3.1.86 | WP_033320684.1 or WP_033327917.1 or WP_033328119.1 | -
Beta-ketoacyl-ACP synthase (2) | Acetyl-CoA + H+ + Malonyl-[acyl-carrier protein] → Acetoacetyl-ACP + CO2 + Coenzyme A | cytosol | 2.3.1.180 | WP_033320311.1 or WP_033320684.1 or WP_033327917.1 or WP_033328119.1 | -
3-hydroxy-myristoyl-ACP synthesis | Dodecanoyl-ACP (n-C12:0ACP) + 2 H+ + Malonyl-[acyl-carrier protein] + Nicotinamide adenine dinucleotide phosphate - reduced → (R)-3-Hydroxytetradecanoyl-[acyl-carrier protein] + Acyl carrier protein + CO2 + Nicotinamide adenine dinucleotide phosphate | cytosol | - | WP_033318302.1 and WP_033320684.1 | -
Malonyl-ACP decarboxylase | H+ + Malonyl-[acyl-carrier protein] → Acetyl-ACP + CO2 | cytosol | 4.1.1.87 | WP_033320684.1 or WP_033327917.1 or WP_033328119.1 | -
Acetyl-CoA C-acyltransferase (decanoyl-CoA) (r) | 3-Oxododecanoyl-CoA + Coenzyme A → Acetyl-CoA + Decanoyl-CoA (n-C10:0CoA) | cytosol | 2.3.1.9 | WP_033327018.1 or WP_033328711.1 or WP_051744387.1 | -
CDP-Diacylglycerol pyrophostatase (Ecoli) | H2O + 0.02 CDPdiacylglycerol (E coli) → CMP + 2 H+ + 0.02 Phosphatidate (E.coli) | cytosol | - | - | -
CDP-Diacylglycerol synthetase (Ecoli) | CTP + H+ + 0.02 Phosphatidate (E.coli) ⇌ Diphosphate + 0.02 CDPdiacylglycerol (E coli) | cytosol | - | WP_033320143.1 | -
3-hydroxyacyl-CoA dehydrogenase (3-oxododecanoyl-CoA) | 3-Oxododecanoyl-CoA + H+ + Nicotinamide adenine dinucleotide - reduced ⇌ (S)-3-Hydroxydodecanoyl-CoA + Nicotinamide adenine dinucleotide | cytosol | 1.1.1.35 | WP_033323890.1 or WP_033325832.1 | -
3-hydroxyacyl-CoA dehydrogenase (3-oxododecanoyl-CoA) | (S)-3-Hydroxydodecanoyl-CoA + Nicotinamide adenine dinucleotide → 3-Oxododecanoyl-CoA + H+ + Nicotinamide adenine dinucleotide - reduced | cytosol | 1.1.1.35 | WP_033325832.1 or WP_033328714.1 | -
3-hydroxyacyl-CoA dehydrogenase (3-oxooctadecanoyl-CoA), peroxisomal | 3-Oxooctadecanoyl-CoA + H+ + Nicotinamide adenine dinucleotide - reduced ⇌ (S)-3-Hydroxyoctadecanoyl-CoA + Nicotinamide adenine dinucleotide | cytosol | 1.1.1.35 | WP_033323890.1 or WP_033325832.1 | -
3-hydroxyacyl-CoA dehydrogenase (3-oxooctadecanoyl-CoA) | (S)-3-Hydroxyoctadecanoyl-CoA + Nicotinamide adenine dinucleotide → 3-Oxooctadecanoyl-CoA + H+ + Nicotinamide adenine dinucleotide - reduced | cytosol | 1.1.1.35 | WP_033325832.1 | -

Genes: WP_033318330.1, WP_033321564.1, WP_033323915.1, WP_033327018.1, WP_033327613.1, WP_033328711.1, WP_051744387.1, WP_033320743.1, WP_033323734.1, WP_033318297.1, WP_033318314.1, WP_033318502.1, WP_033320200.1, WP_033320398.1, WP_033321651.1, WP_033326641.1, WP_033328710.1, WP_033320684.1, WP_033327917.1, WP_033328119.1, WP_033318301.1, WP_033318431.1, WP_033320986.1, WP_033324777.1, WP_033326921.1, WP_078491923.1, WP_033320143.1, WP_033320909.1, WP_033323728.1, WP_033325832.1, WP_033318432.1, WP_033323890.1, WP_033328714.1, WP_033320265.1, WP_033324412.1, WP_033320311.1, WP_033318302.1, WP_033320681.1, WP_033322650.1